# Amino acid metabolism > biosynthesis > glutamate family > glutamate-derived amino acids > proline > alternative pathway > ornithine aminotransferase

Organism: Trochodendron aralioides
Source: MapMan bin assignment (PLAZA 5.0)

Genes assigned to this bin (1):
- TAR627G0038

Identifier: 4.1.1.1.4.2.2
Parent bin: Amino acid metabolism > biosynthesis > glutamate family > glutamate-derived amino acids > proline > alternative pathway
